A KEGG organism pathway
Organism: Pseudarthrobacter defluvii (Prokaryotes > Bacteria > Actinomycetota > Pseudarthrobacter)
The steps and any description are KEGG's general ones. This genome's genes are matched to them by orthology.

[Reaction sequence 1 (genes listed for only part of it)]
1) Sulfur-carrier protein => Adenylyl-[sulfur-carrier protein]. Reaction R07459. No gene is listed for this step.
2) Adenylyl-[sulfur-carrier protein] => Thiocarboxy-[sulfur-carrier protein]. Reaction R07461. No gene is listed for this step.
3) New starting compound: Glycine => Iminoglycine. Glycine + Oxygen <=> Iminoglycine + Hydrogen peroxide (R07463, EC 1.4.3.19). Catalysed by glycine oxidase: thiO (JCQ34_12665).
4) 1-Deoxy-D-xylulose 5-phosphate + Iminoglycine + Thiocarboxy-[sulfur-carrier protein] => 2-[(2R,5Z)-2-Carboxy-4-methylthiazol-5(2H)-ylidene]ethyl phosphate. 1-Deoxy-D-xylulose 5-phosphate + Iminoglycine + Thiocarboxy-[sulfur-carrier protein] <=> 2-[(2R,5Z)-2-Carboxy-4-methylthiazol-5(2H)-ylidene]ethyl phosphate + Sulfur-carrier protein + 2 H2O (R10247, EC 2.8.1.10). Catalysed by thiazole synthase: JCQ34_12655.
5) 2-[(2R,5Z)-2-Carboxy-4-methylthiazol-5(2H)-ylidene]ethyl phosphate => 2-(2-Carboxy-4-methylthiazol-5-yl)ethyl phosphate. Reaction R09977. No gene is listed for this step.
6) New starting compound: Aminoimidazole ribotide => 4-Amino-2-methyl-5-(phosphooxymethyl)pyrimidine. Aminoimidazole ribotide + S-Adenosyl-L-methionine <=> 4-Amino-2-methyl-5-(phosphooxymethyl)pyrimidine + 5'-Deoxyadenosine + L-Methionine + Formate + CO (R03472, EC 4.1.99.17). Catalysed by phosphomethylpyrimidine synthase: thiC (JCQ34_11210).
7) 4-Amino-2-methyl-5-(phosphooxymethyl)pyrimidine => 4-Amino-5-hydroxymethyl-2-methylpyrimidine diphosphate. ATP + 4-Amino-2-methyl-5-(phosphooxymethyl)pyrimidine <=> ADP + 4-Amino-5-hydroxymethyl-2-methylpyrimidine diphosphate (R04509, EC 2.7.4.7). Catalysed by hydroxymethylpyrimidine/phosphomethylpyrimidine kinase: thiD (JCQ34_10765).
8) 4-Amino-5-hydroxymethyl-2-methylpyrimidine diphosphate + 2-(2-Carboxy-4-methylthiazol-5-yl)ethyl phosphate => Thiamin monophosphate. 4-Amino-5-hydroxymethyl-2-methylpyrimidine diphosphate + 2-(2-Carboxy-4-methylthiazol-5-yl)ethyl phosphate <=> Thiamin monophosphate + Diphosphate + CO2 (R10712, EC 2.5.1.3). Catalysed by thiamine-phosphate pyrophosphorylase: JCQ34_12670.
9) Thiamin monophosphate => Thiamin diphosphate. ATP + Thiamin monophosphate <=> ADP + Thiamin diphosphate (R00617, EC 2.7.4.16). Catalysed by thiamine-monophosphate kinase: thiL (JCQ34_11320).

[Reaction sequence 2 (genes listed for only part of it)]
1) 5-(2-Hydroxyethyl)-4-methylthiazole => 4-Methyl-5-(2-phosphooxyethyl)thiazole. Reaction R04448. No gene is listed for this step.
2) New starting compound: 4-Amino-5-hydroxymethyl-2-methylpyrimidine => 4-Amino-2-methyl-5-(phosphooxymethyl)pyrimidine. ATP + 4-Amino-5-hydroxymethyl-2-methylpyrimidine <=> ADP + 4-Amino-2-methyl-5-(phosphooxymethyl)pyrimidine (R03471, EC 2.7.1.49). Catalysed by hydroxymethylpyrimidine/phosphomethylpyrimidine kinase: thiD.
3) 4-Amino-2-methyl-5-(phosphooxymethyl)pyrimidine => 4-Amino-5-hydroxymethyl-2-methylpyrimidine diphosphate. Reaction R04509 (thiD), as in step 7 of reaction sequence 1.
4) 4-Amino-5-hydroxymethyl-2-methylpyrimidine diphosphate + 4-Methyl-5-(2-phosphooxyethyl)thiazole => Thiamin monophosphate. 4-Amino-5-hydroxymethyl-2-methylpyrimidine diphosphate + 4-Methyl-5-(2-phosphooxyethyl)thiazole <=> Diphosphate + Thiamin monophosphate (R03223, EC 2.5.1.3). Catalysed by thiamine-phosphate pyrophosphorylase: JCQ34_12670.

[Further reactions]
* Thiamin monophosphate => Thiamine. Thiamin monophosphate + H2O <=> Thiamine + Orthophosphate (R02135, EC 3.1.3.100). Catalysed by ribosome biogenesis GTPase / thiamine phosphate phosphatase: rsgA (JCQ34_00265), JCQ34_12020, rsgA (JCQ34_17065).
* Thiamin diphosphate => Thiamin monophosphate. Thiamin diphosphate + H2O <=> Thiamin monophosphate + Orthophosphate (R00615, EC 3.6.1.-). Catalysed by ribosome biogenesis GTPase / thiamine phosphate phosphatase: rsgA, JCQ34_12020.
* Thiamin diphosphate => Thiamin triphosphate. Thiamin diphosphate + ADP <=> Thiamin triphosphate + AMP (R11319, EC 2.7.4.3). Catalysed by adenylate kinase: JCQ34_13460, JCQ34_16340.
* D-Glyceraldehyde 3-phosphate + Pyruvate => 1-Deoxy-D-xylulose 5-phosphate. Pyruvate + D-Glyceraldehyde 3-phosphate <=> 1-Deoxy-D-xylulose 5-phosphate + CO2 (R05636, EC 2.2.1.7). Catalysed by 1-deoxy-D-xylulose-5-phosphate synthase: JCQ34_07930.
* [Enzyme]-cysteine + L-Cysteine => [Enzyme]-S-sulfanylcysteine. [Enzyme]-cysteine + L-Cysteine <=> [Enzyme]-S-sulfanylcysteine + L-Alanine (R07460, EC 2.8.1.7). Catalysed by cysteine desulfurase: JCQ34_11550, JCQ34_12420.

[Compounds on the reference map, across all species]
NAD+; Pyridoxal phosphate; Pyruvate; Glycine; Thiamin diphosphate; L-Tyrosine; L-Cysteine; D-Glyceraldehyde 3-phosphate; Thiamine; Thiamin monophosphate; 4-Amino-5-hydroxymethyl-2-methylpyrimidine; Thiamine acetic acid; Thiamin triphosphate; Aminoimidazole ribotide; 5-(2-Hydroxyethyl)-4-methylthiazole; 4-Methyl-5-(2-phosphooxyethyl)thiazole; 4-Amino-2-methyl-5-(phosphooxymethyl)pyrimidine; 4-Amino-5-hydroxymethyl-2-methylpyrimidine diphosphate; Thiamine aldehyde; 1-Deoxy-D-xylulose 5-phosphate; Iminoglycine; Sulfur-carrier protein; [Enzyme]-cysteine; [Enzyme]-S-sulfanylcysteine; Adenylyl-[sulfur-carrier protein]; Thiocarboxy-[sulfur-carrier protein]; N-Formyl-4-amino-5-aminomethyl-2-methylpyrimidine; 2-[(2R,5Z)-2-Carboxy-4-methylthiazol-5(2H)-ylidene]ethyl phosphate; 2-(2-Carboxy-4-methylthiazol-5-yl)ethyl phosphate; 4-Amino-5-aminomethyl-2-methylpyrimidine; ADP-5-ethyl-4-methylthiazole-2-carboxylate

The pathway described above: Thiamine metabolism - Pseudarthrobacter defluvii
KEGG pathway pdel00730
Class: Metabolism > Metabolism of cofactors and vitamins

[Related pathways]
* Glycolysis / Gluconeogenesis; Purine metabolism; Glycine, serine and threonine metabolism; Cysteine and methionine metabolism; Phenylalanine, tyrosine and tryptophan biosynthesis; Vitamin B6 metabolism
